Dimethylallyl diphosphate biosynthesis in Microbotryum lychnidis-dioicae p1A1 Lamole

Class: Isoprenoid biosynthesis. Proteins placed by automatic annotation (unreviewed entries).

Sub-pathway: dimethylallyl diphosphate from isopentenyl diphosphate
Step 1 of 1: isopentenyl-diphosphate Delta-isomerase (EC 5.3.3.2). Genes: MVLG_04021 (U5H9Y4)
  isopentenyl diphosphate = dimethylallyl diphosphate [RHEA:23284]
